Clusters of the STRING functional association network
Organism: Oryza glaberrima
Each line gives the genes, then the name.

I1NPU0_ORYGL, I1NR67_ORYGL, I1NS40_ORYGL, I1NTU7_ORYGL, I1NVJ7_ORYGL, I1NY62_ORYGL, I1NZ74_ORYGL, I1P5H3_ORYGL, I1P5J5_ORYGL, I1P6A4_ORYGL, I1P6F6_ORYGL, I1P770_ORYGL, I1P861_ORYGL, I1P8F4_ORYGL, I1PAD4_ORYGL, I1PBC3_ORYGL, I1PCB4_ORYGL, I1PFZ0_ORYGL, I1PGI6_ORYGL, I1PHU4_ORYGL, I1PK21_ORYGL, I1PLJ6_ORYGL, I1PP19_ORYGL, I1PU78_ORYGL, I1PV39_ORYGL, I1PVG2_ORYGL, I1Q210_ORYGL, I1Q2J1_ORYGL, I1Q590_ORYGL, I1Q5K3_ORYGL, OrsajCp028, I1Q655_ORYGL, OrsajCp085, I1Q938_ORYGL, I1QA03_ORYGL, I1QA05_ORYGL, I1QBR5_ORYGL, I1QCK6_ORYGL, I1QCP0_ORYGL, I1QFW3_ORYGL, I1QKS7_ORYGL, I1QKX9_ORYGL, I1QKY5_ORYGL, I1QMF9_ORYGL, I1QPY7_ORYGL, I1QSR0_ORYGL, I1QW86_ORYGL, I1QWB4_ORYGL, I1QXY5_ORYGL, I1R8N8_ORYGL, I1R8N9_ORYGL -> Complex I biogenesis, and Respiratory chain complex III
I1NPU0_ORYGL, I1NR67_ORYGL, I1NS40_ORYGL, I1NTU7_ORYGL, I1NZ74_ORYGL, I1P5H3_ORYGL, I1P5J5_ORYGL, I1P6A4_ORYGL, I1P6F6_ORYGL, I1P770_ORYGL, I1P861_ORYGL, I1P8F4_ORYGL, I1PAD4_ORYGL, I1PCB4_ORYGL, I1PFZ0_ORYGL, I1PGI6_ORYGL, I1PHU4_ORYGL, I1PK21_ORYGL, I1PLJ6_ORYGL, I1PP19_ORYGL, I1PU78_ORYGL, I1PVG2_ORYGL, I1Q210_ORYGL, I1Q2J1_ORYGL, I1Q590_ORYGL, I1Q5K3_ORYGL, OrsajCp028, I1QA03_ORYGL, I1QA05_ORYGL, I1QBR5_ORYGL, I1QCK6_ORYGL, I1QCP0_ORYGL, I1QFW3_ORYGL, I1QKS7_ORYGL, I1QKX9_ORYGL, I1QKY5_ORYGL, I1QMF9_ORYGL, I1QPY7_ORYGL, I1QSR0_ORYGL, I1QW86_ORYGL, I1QWB4_ORYGL, I1QXY5_ORYGL, I1R8N8_ORYGL, I1R8N9_ORYGL -> Complex I biogenesis, and Respiratory chain complex III
I1NPU0_ORYGL, I1NR67_ORYGL, I1NS40_ORYGL, I1NZ74_ORYGL, I1P5H3_ORYGL, I1P5J5_ORYGL, I1P6A4_ORYGL, I1P6F6_ORYGL, I1P770_ORYGL, I1P861_ORYGL, I1P8F4_ORYGL, I1PAD4_ORYGL, I1PCB4_ORYGL, I1PFZ0_ORYGL, I1PGI6_ORYGL, I1PHU4_ORYGL, I1PK21_ORYGL, I1PLJ6_ORYGL, I1PU78_ORYGL, I1PVG2_ORYGL, I1Q210_ORYGL, I1Q2J1_ORYGL, I1Q590_ORYGL, I1Q5K3_ORYGL, OrsajCp028, I1QA03_ORYGL, I1QA05_ORYGL, I1QBR5_ORYGL, I1QCK6_ORYGL, I1QCP0_ORYGL, I1QFW3_ORYGL, I1QKS7_ORYGL, I1QKY5_ORYGL, I1QPY7_ORYGL, I1QW86_ORYGL, I1QWB4_ORYGL, I1QXY5_ORYGL -> Complex I biogenesis, and Respiratory chain complex III
I1NPU0_ORYGL, I1NR67_ORYGL, I1P5H3_ORYGL, I1P5J5_ORYGL, I1P6A4_ORYGL, I1P770_ORYGL, I1P861_ORYGL, I1P8F4_ORYGL, I1PAD4_ORYGL, I1PCB4_ORYGL, I1PFZ0_ORYGL, I1PGI6_ORYGL, I1PHU4_ORYGL, I1PK21_ORYGL, I1PLJ6_ORYGL, I1PU78_ORYGL, I1PVG2_ORYGL, I1Q2J1_ORYGL, I1Q590_ORYGL, OrsajCp028, I1QBR5_ORYGL, I1QCK6_ORYGL, I1QCP0_ORYGL, I1QFW3_ORYGL, I1QKS7_ORYGL, I1QW86_ORYGL, I1QWB4_ORYGL, I1QXY5_ORYGL -> Complex I biogenesis, and Respiratory chain complex III
I1NPU0_ORYGL, I1P5J5_ORYGL, I1P770_ORYGL, I1P8F4_ORYGL, I1PAD4_ORYGL, I1PCB4_ORYGL, I1PFZ0_ORYGL, I1PGI6_ORYGL, I1PHU4_ORYGL, I1PK21_ORYGL, I1PVG2_ORYGL, I1Q2J1_ORYGL, I1Q590_ORYGL, OrsajCp028, I1QBR5_ORYGL, I1QCK6_ORYGL, I1QCP0_ORYGL, I1QFW3_ORYGL, I1QKS7_ORYGL, I1QW86_ORYGL, I1QWB4_ORYGL, I1QXY5_ORYGL -> Complex I biogenesis
I1P5J5_ORYGL, I1P770_ORYGL, I1P8F4_ORYGL, I1PAD4_ORYGL, I1PFZ0_ORYGL, I1PGI6_ORYGL, I1PK21_ORYGL, I1PVG2_ORYGL, I1Q590_ORYGL, OrsajCp028, I1QBR5_ORYGL, I1QCK6_ORYGL, I1QCP0_ORYGL, I1QFW3_ORYGL, I1QKS7_ORYGL, I1QW86_ORYGL, I1QWB4_ORYGL -> Mitochondrial electron transport, NADH to ubiquinone, and NADH dehydrogenase (ubiquinone) activity
I1P5J5_ORYGL, I1P770_ORYGL, I1P8F4_ORYGL, I1PAD4_ORYGL, I1PGI6_ORYGL, I1Q590_ORYGL, OrsajCp028, I1QBR5_ORYGL, I1QCK6_ORYGL, I1QCP0_ORYGL, I1QW86_ORYGL, I1QWB4_ORYGL -> NADH dehydrogenase complex
I1P5J5_ORYGL, I1P770_ORYGL, I1P8F4_ORYGL, I1PAD4_ORYGL, I1QCK6_ORYGL, I1QW86_ORYGL, I1QWB4_ORYGL -> NADH dehydrogenase complex
I1PGI6_ORYGL, I1Q590_ORYGL, OrsajCp028, I1QBR5_ORYGL, I1QCP0_ORYGL -> Mitochondrial electron transport, NADH to ubiquinone, and Ubiquinone
I1NS40_ORYGL, I1Q210_ORYGL, I1QA03_ORYGL, I1QA05_ORYGL, I1QKY5_ORYGL -> Mixed, incl. NADH-plastoquinone oxidoreductase, subunit I, and NADH:ubiquinone oxidoreductase, 49kDa subunit, conserved site
I1PP19_ORYGL, I1QMF9_ORYGL, I1QSR0_ORYGL, I1R8N8_ORYGL, I1R8N9_ORYGL -> Electron transport coupled proton transport, and Cytochrome c/quinol oxidase subunit II
I1NRA4_ORYGL, I1PBK9_ORYGL, OrsajCp091, I1PHV9_ORYGL, OrsajCp075, OrsajCp029, I1Q5T8_ORYGL, I1Q629_ORYGL, I1Q656_ORYGL, OrsajCp088, OrsajCp094, I1Q6Z6_ORYGL, I1QA07_ORYGL, OrsajCp030, OrsajCp092, I1QWL0_ORYGL, OrsajCp090, OrsajCp093, I1R2H9_ORYGL -> Quinone, and Proton-conducting membrane transporter
I1PBK9_ORYGL, I1PHV9_ORYGL, OrsajCp029, I1Q5T8_ORYGL, OrsajCp088, OrsajCp094, I1QA07_ORYGL, OrsajCp030, OrsajCp092, I1R2H9_ORYGL -> Quinone, and NADH dehydrogenase
OrsajCp029, OrsajCp094, OrsajCp030, OrsajCp092, I1R2H9_ORYGL -> Ubiquinone
I1NTN6_ORYGL, I1P3M5_ORYGL, I1P4X2_ORYGL, I1P4X3_ORYGL, I1P4X4_ORYGL, I1PBX5_ORYGL, I1PIB6_ORYGL, I1Q1A4_ORYGL, I1Q1A5_ORYGL, I1QM16_ORYGL, I1QQ03_ORYGL, I1R871_ORYGL -> Mixed, incl. Protein TONSOKU, and Histone H3/CENP-A
I1NRA4_ORYGL, OrsajCp091, OrsajCp075, I1Q656_ORYGL, I1Q6Z6_ORYGL, I1QWL0_ORYGL, OrsajCp090, OrsajCp093 -> Ubiquinone, and Electron transport coupled proton transport
I1P4X3_ORYGL, I1P4X4_ORYGL, I1PBX5_ORYGL, I1Q1A4_ORYGL, I1QQ03_ORYGL, I1R871_ORYGL -> Mixed, incl. Protein TONSOKU, and Histone H3/CENP-A
I1NL12_ORYGL, I1NPL2_ORYGL, I1NU16_ORYGL, I1NV02_ORYGL, I1NW13_ORYGL, I1P134_ORYGL, I1P518_ORYGL, I1P5H2_ORYGL, I1P6D5_ORYGL, I1P843_ORYGL, I1P8U5_ORYGL, I1PBX4_ORYGL, I1PFY0_ORYGL, I1PKN2_ORYGL, I1PKT9_ORYGL, I1PMP3_ORYGL, I1PVR3_ORYGL, I1PZG2_ORYGL, I1Q5Q9_ORYGL, I1Q640_ORYGL, I1QAK3_ORYGL, I1QCA6_ORYGL, I1QQD0_ORYGL -> Cytochrome complex, and Cytochrome c, class IA/ IB
I1NPL2_ORYGL, I1NU16_ORYGL, I1NW13_ORYGL, I1P134_ORYGL, I1P518_ORYGL, I1P5H2_ORYGL, I1P843_ORYGL, I1PBX4_ORYGL, I1PFY0_ORYGL, I1PKN2_ORYGL, I1PZG2_ORYGL, I1QCA6_ORYGL -> Respiratory chain complex IV, and Mitochondrial electron transport, ubiquinol to cytochrome c
I1NPL2_ORYGL, I1P134_ORYGL, I1P518_ORYGL, I1P5H2_ORYGL, I1PFY0_ORYGL, I1PZG2_ORYGL -> Mitochondrial respiratory chain complex IV, and Cytochrome b-c1 complex, subunit 6
I1NL12_ORYGL, I1NV02_ORYGL, I1P6D5_ORYGL, I1P8U5_ORYGL, I1PKT9_ORYGL, I1PMP3_ORYGL, I1PVR3_ORYGL, I1Q5Q9_ORYGL, I1Q640_ORYGL, I1QAK3_ORYGL, I1QQD0_ORYGL -> Mixed, incl. Respiratory chain complex III, and Electron transporter, transferring electrons within cytochrome b6/f complex of photosystem II activity
I1NL12_ORYGL, I1NV02_ORYGL, I1P6D5_ORYGL, I1P8U5_ORYGL, I1QQD0_ORYGL -> Cytochrome c1, and Peptidase M16, N-terminal
I1PKT9_ORYGL, I1PVR3_ORYGL, I1Q5Q9_ORYGL, I1Q640_ORYGL, I1QAK3_ORYGL -> Electron transporter, transferring electrons within cytochrome b6/f complex of photosystem II activity, and Cytochrome c, class IA/ IB
I1NR28_ORYGL, I1NRF7_ORYGL, I1NRV5_ORYGL, I1NUG7_ORYGL, I1P3M2_ORYGL, I1PEG9_ORYGL, I1PS16_ORYGL, I1PWP2_ORYGL, I1PXJ4_ORYGL, I1Q5E8_ORYGL, I1QIW5_ORYGL, I1QKE3_ORYGL, I1QLY0_ORYGL, I1QQE6_ORYGL, I1QR96_ORYGL, I1QRF7_ORYGL, I1QVR9_ORYGL -> NADH dehydrogenase complex
I1NRF7_ORYGL, I1NRV5_ORYGL, I1PEG9_ORYGL, I1PS16_ORYGL, I1PWP2_ORYGL, I1PXJ4_ORYGL, I1QIW5_ORYGL, I1QLY0_ORYGL, I1QQE6_ORYGL, I1QR96_ORYGL, I1QVR9_ORYGL -> NADH dehydrogenase complex
I1NRV5_ORYGL, I1PEG9_ORYGL, I1PWP2_ORYGL, I1QIW5_ORYGL, I1QQE6_ORYGL, I1QVR9_ORYGL -> Electron transport from NADPH to Ferredoxin, and NADH dehydrogenase complex
I1PFU0_ORYGL, OrsajCp041, petB, I1QBI4_ORYGL, I1QZS9_ORYGL -> Electron transporter, transferring electrons within cytochrome b6/f complex of photosystem II activity, and Cytochrome f transmembrane anchor
I1NP88_ORYGL, I1NRE2_ORYGL, I1PD57_ORYGL, I1QW55_ORYGL, I1R4R3_ORYGL -> MTH938-like superfamily, and Protein arginine methyltransferase NDUFAF7
I1P0J9_ORYGL, I1P8R2_ORYGL, I1PJN3_ORYGL, I1PL46_ORYGL, I1QNK9_ORYGL -> Mixed, incl. Linker histone H1/H5, and E2F transcription factor CC-MB domain
I1NSB1_ORYGL, I1P685_ORYGL, I1PBS9_ORYGL, I1PHD4_ORYGL, I1PM47_ORYGL, I1PN06_ORYGL, I1Q3X0_ORYGL, I1QAW1_ORYGL, I1QHB6_ORYGL, I1QQH0_ORYGL, I1R057_ORYGL, I1R0W3_ORYGL -> Mixed, incl. RPM1-interacting protein 4/NOI4, and Mannose binding
I1P685_ORYGL, I1PM47_ORYGL, I1Q3X0_ORYGL, I1QHB6_ORYGL, I1R057_ORYGL -> RPM1-interacting protein 4/NOI4, and ADP binding
G2XMP6_ORYGL, I1NN28_ORYGL, I1NUD5_ORYGL, I1NZA9_ORYGL, I1P1G6_ORYGL, I1P1M0_ORYGL, I1P4V3_ORYGL, I1P4X6_ORYGL, I1P876_ORYGL, I1P884_ORYGL, I1P9J4_ORYGL, I1PJI3_ORYGL, I1PJI4_ORYGL, I1PPW2_ORYGL, I1Q0E5_ORYGL, I1Q0E7_ORYGL, I1Q0M0_ORYGL, I1Q2Q6_ORYGL, I1Q737_ORYGL, I1Q7H8_ORYGL, I1Q7H9_ORYGL, I1Q7I0_ORYGL, I1Q891_ORYGL, I1Q893_ORYGL, I1Q894_ORYGL, I1Q895_ORYGL, I1Q896_ORYGL, I1QAW0_ORYGL, I1QB94_ORYGL, I1QBA2_ORYGL, I1QC15_ORYGL, I1QCM4_ORYGL, I1QCM6_ORYGL, I1QCM7_ORYGL, I1QCM8_ORYGL, I1QE25_ORYGL, I1QGI4_ORYGL, I1QL80_ORYGL, I1QP81_ORYGL, I1QPM3_ORYGL, I1QPM4_ORYGL, I1QPM5_ORYGL, I1QPM6_ORYGL, I1QR07_ORYGL, I1QR09_ORYGL, I1QR11_ORYGL, I1QVT5_ORYGL, I1QVU0_ORYGL, I1QYV3_ORYGL, I1R1W8_ORYGL, I1R3U1_ORYGL, I1R3U2_ORYGL, I1R5B1_ORYGL, I1R738_ORYGL -> Alpha/beta hydrolase fold-3, and Flavin monooxygenase-like
G2XMP6_ORYGL, I1NN28_ORYGL, I1NUD5_ORYGL, I1NZA9_ORYGL, I1P1G6_ORYGL, I1P1M0_ORYGL, I1P4V3_ORYGL, I1P4X6_ORYGL, I1P876_ORYGL, I1P884_ORYGL, I1P9J4_ORYGL, I1PJI3_ORYGL, I1PJI4_ORYGL, I1PPW2_ORYGL, I1Q0E5_ORYGL, I1Q0E7_ORYGL, I1Q0M0_ORYGL, I1Q2Q6_ORYGL, I1Q737_ORYGL, I1Q7H8_ORYGL, I1Q7H9_ORYGL, I1Q7I0_ORYGL, I1Q891_ORYGL, I1Q894_ORYGL, I1Q895_ORYGL, I1Q896_ORYGL, I1QAW0_ORYGL, I1QBA2_ORYGL, I1QC15_ORYGL, I1QCM4_ORYGL, I1QCM6_ORYGL, I1QCM7_ORYGL, I1QCM8_ORYGL, I1QE25_ORYGL, I1QGI4_ORYGL, I1QPM4_ORYGL, I1QPM5_ORYGL, I1QPM6_ORYGL, I1QR07_ORYGL, I1QR09_ORYGL, I1QR11_ORYGL, I1QVT5_ORYGL, I1QVU0_ORYGL, I1QYV3_ORYGL, I1R1W8_ORYGL, I1R3U1_ORYGL, I1R3U2_ORYGL, I1R5B1_ORYGL, I1R738_ORYGL -> Alpha/beta hydrolase fold-3, and Flavin monooxygenase-like
G2XMP6_ORYGL, I1NN28_ORYGL, I1NUD5_ORYGL, I1NZA9_ORYGL, I1P1G6_ORYGL, I1P1M0_ORYGL, I1P4V3_ORYGL, I1P4X6_ORYGL, I1P884_ORYGL, I1P9J4_ORYGL, I1PJI3_ORYGL, I1PJI4_ORYGL, I1Q0E7_ORYGL, I1Q0M0_ORYGL, I1Q2Q6_ORYGL, I1Q737_ORYGL, I1Q7H8_ORYGL, I1Q7H9_ORYGL, I1Q7I0_ORYGL, I1Q891_ORYGL, I1Q894_ORYGL, I1Q895_ORYGL, I1QAW0_ORYGL, I1QBA2_ORYGL, I1QC15_ORYGL, I1QCM4_ORYGL, I1QCM6_ORYGL, I1QCM7_ORYGL, I1QCM8_ORYGL, I1QE25_ORYGL, I1QGI4_ORYGL, I1QPM4_ORYGL, I1QPM5_ORYGL, I1QPM6_ORYGL, I1QR07_ORYGL, I1QR09_ORYGL, I1QR11_ORYGL, I1QVU0_ORYGL, I1QYV3_ORYGL, I1R1W8_ORYGL, I1R3U1_ORYGL, I1R3U2_ORYGL, I1R5B1_ORYGL, I1R738_ORYGL -> Alpha/beta hydrolase fold-3, and Flavin monooxygenase FMO
I1NN28_ORYGL, I1NZA9_ORYGL, I1P1G6_ORYGL, I1P1M0_ORYGL, I1P884_ORYGL, I1PJI3_ORYGL, I1PJI4_ORYGL, I1Q0E7_ORYGL, I1Q0M0_ORYGL, I1Q2Q6_ORYGL, I1Q737_ORYGL, I1Q7H9_ORYGL, I1Q7I0_ORYGL, I1Q891_ORYGL, I1Q894_ORYGL, I1Q895_ORYGL, I1QAW0_ORYGL, I1QBA2_ORYGL, I1QC15_ORYGL, I1QCM4_ORYGL, I1QCM7_ORYGL, I1QCM8_ORYGL, I1QE25_ORYGL, I1QGI4_ORYGL, I1QPM4_ORYGL, I1QPM6_ORYGL, I1QR07_ORYGL, I1QR09_ORYGL, I1QR11_ORYGL, I1QVU0_ORYGL, I1QYV3_ORYGL, I1R3U1_ORYGL, I1R3U2_ORYGL, I1R5B1_ORYGL -> Flavin monooxygenase-like, and Alpha/beta hydrolase fold-3
I1NN28_ORYGL, I1NZA9_ORYGL, I1P1M0_ORYGL, I1P884_ORYGL, I1PJI3_ORYGL, I1Q0E7_ORYGL, I1Q0M0_ORYGL, I1Q2Q6_ORYGL, I1Q737_ORYGL, I1Q7H9_ORYGL, I1Q891_ORYGL, I1Q894_ORYGL, I1Q895_ORYGL, I1QAW0_ORYGL, I1QBA2_ORYGL, I1QC15_ORYGL, I1QCM4_ORYGL, I1QE25_ORYGL, I1QGI4_ORYGL, I1QPM4_ORYGL, I1QR07_ORYGL, I1QR09_ORYGL, I1QR11_ORYGL, I1QVU0_ORYGL, I1QYV3_ORYGL, I1R3U1_ORYGL, I1R3U2_ORYGL, I1R5B1_ORYGL -> Flavin monooxygenase-like, and Alpha/beta hydrolase fold-3
I1NN28_ORYGL, I1NZA9_ORYGL, I1P884_ORYGL, I1PJI3_ORYGL, I1Q0E7_ORYGL, I1Q0M0_ORYGL, I1Q7H9_ORYGL, I1Q891_ORYGL, I1Q894_ORYGL, I1Q895_ORYGL, I1QAW0_ORYGL, I1QBA2_ORYGL, I1QC15_ORYGL, I1QCM4_ORYGL, I1QPM4_ORYGL, I1QR07_ORYGL, I1QR09_ORYGL, I1QVU0_ORYGL, I1QYV3_ORYGL, I1R3U2_ORYGL, I1R5B1_ORYGL -> Flavin monooxygenase-like, and Alpha/beta hydrolase fold-3
I1NN28_ORYGL, I1NZA9_ORYGL, I1PJI3_ORYGL, I1Q0E7_ORYGL, I1Q0M0_ORYGL, I1Q895_ORYGL, I1QAW0_ORYGL, I1QCM4_ORYGL, I1QPM4_ORYGL, I1QR07_ORYGL, I1QVU0_ORYGL, I1QYV3_ORYGL, I1R3U2_ORYGL -> Flavin-binding monooxygenase-like, and Alpha/beta hydrolase fold-3
I1NN28_ORYGL, I1NZA9_ORYGL, I1PJI3_ORYGL, I1Q895_ORYGL, I1QAW0_ORYGL, I1QCM4_ORYGL -> Flavin monooxygenase-like, and Alpha/beta hydrolase fold-3
I1QPM4_ORYGL, I1QR07_ORYGL, I1QVU0_ORYGL, I1QYV3_ORYGL, I1R3U2_ORYGL -> Mixed, incl. Flavin-binding monooxygenase-like, and Lipase, GDXG, putative serine active site
